# mutant succinate dehydrogenase

Organism: Bos taurus

## Subunits
Succinate dehydrogenase [ubiquinone] cytochrome b small subunit, mitochondrial (SDHD, UniProt Q5UAB3). Membrane-anchoring subunit of succinate dehydrogenase (SDH) that is involved in complex II of the mitochondrial electron transport chain and is responsible for transferring electrons from succinate to ubiquinone (coenzyme Q).
Succinate dehydrogenase cytochrome b560 subunit, mitochondrial (SDHC, UniProt Q9T2T6). Membrane-anchoring subunit of succinate dehydrogenase (SDH) that is involved in complex II of the mitochondrial electron transport chain and is responsible for transferring electrons from succinate to ubiquinone (coenzyme Q).
Succinate dehydrogenase [ubiquinone] iron-sulfur subunit, mitochondrial (SDHB, UniProt Q3T189), EC 1.3.5.1. Iron-sulfur protein (IP) subunit of succinate dehydrogenase (SDH) that is involved in complex II of the mitochondrial electron transport chain and is responsible for transferring electrons from succinate to ubiquinone (coenzyme Q).
Succinate dehydrogenase [ubiquinone] flavoprotein subunit, mitochondrial (SDHA, UniProt Q9TUY8), EC 1.3.5.1. Flavoprotein (FP) subunit of succinate dehydrogenase (SDH) that is involved in complex II of the mitochondrial electron transport chain and is responsible for transferring electrons from succinate to ubiquinone (coenzyme Q) (Probable). Can act as a tumor suppressor (By similarity).